Clostridium perfringens JXNC-J1
===============================

Carbohydrate-active enzymes of this genome, by CAZy family (locus or protein name [GenBank protein]).
Taxonomy ID: 1502
Lineage: cellular organisms; Bacteria; Bacillati; Bacillota; Clostridia; Eubacteriales; Clostridiaceae; Clostridium
Glycoside Hydrolases (GH) in 61 proteins; GlycosylTransferases (GT) in 23 proteins; Polysaccharide Lyases (PL) in 2 proteins; Carbohydrate Esterases (CE) in 9 proteins; Carbohydrate-Binding Modules (CBM) in 26 proteins

GH1 (1): NQ197_12810 [UUW65649.1]
GH2 (3): NQ197_03955 [UUW66738.1]; NQ197_04225 [UUW66792.1]; NQ197_07400 [UUW64627.1]
GH13 (2): NQ197_02800 (TreC) [UUW66513.1]; NQ197_02260 [UUW66410.1]
GH16 (2): NQ197_01965 [UUW66353.1]; NQ197_05650 [UUW67067.1]
GH20 (2): NQ197_06230 [UUW67180.1]; NQ197_05570 [UUW67051.1]
GH23 (1): NQ197_11060 [UUW65340.1]
GH25 (4): NQ197_02000 [UUW66360.1]; NQ197_04915 [UUW66927.1]; NQ197_07900 (fragment) [UUW64725.1]; NQ197_07675 [UUW64680.1]
GH29 (2): NQ197_03395 [UUW66627.1]; NQ197_10470 [UUW65228.1]
GH31 (2): NQ197_13005 [UUW65679.1]; NQ197_11500 [UUW65424.1]
GH32 (1): NQ197_08750 [UUW64890.1]
GH33 (1): NQ197_04975 (NanH) [UUW66937.1]
GH36 (2): NQ197_01960 [UUW66352.1]; NQ197_02545 [UUW67383.1]
GH38 (3): NQ197_11520 [UUW65428.1]; NQ197_04330 [UUW66812.1]; NQ197_08180 [UUW64777.1]
GH42 (1): NQ197_00960 [UUW67374.1]
GH65 (1): NQ197_05640 [UUW67065.1]
GH73 (3): NQ197_03130 [UUW66575.1]; NQ197_14985 [UUW67463.1]; NQ197_07210 [UUW64593.1]
GH77 (1): NQ197_13000 (MalQ) [UUW65678.1]
GH84+CBM32 (2): NQ197_04460 [UUW66838.1]; NQ197_07225 (NagJ) [UUW64595.1]
GH84+CBM32+CBM32 (1): NQ197_08705 [UUW64881.1]
GH84+CBM32+CBM32+CBM32+CBM32 (1): NQ197_01080 (NagH) [UUW66192.1]
GH85+CBM32 (2): NQ197_04170 [UUW66781.1]; NQ197_01605 [UUW66285.1]
GH88 (1): NQ197_02155 [UUW66390.1]
GH95+CBM51 (1): NQ197_10465 [UUW65227.1]
GH101 (2): NQ197_03545 [UUW66656.1]; NQ197_07230 (fragment) [UUW64596.1]
GH112 (1): NQ197_02850 (GnpA) [UUW66523.1]
GH123 (1): NQ197_07395 [UUW64626.1]
GH125 (1): NQ197_02295 [UUW66417.1]
GH126 (1): NQ197_11055 [UUW65339.1]
GH133 (1): NQ197_12990 [UUW65676.1]
GH190 (1): NQ197_14195 [UUW65896.1]
GHnc (2): NQ197_00215 [UUW66041.1]; NQ197_08330 [UUW64806.1]
GT2 (4): NQ197_03080 [UUW66565.1]; NQ197_11475 [UUW65419.1]; NQ197_03690 [UUW66685.1]; NQ197_02460 [UUW66450.1]
GT4 (3): NQ197_12275 [UUW65568.1]; NQ197_03110 [UUW66571.1]; NQ197_12255 [UUW65564.1]
GT5 (1): NQ197_00445 (GlgA) [UUW67372.1]
GT26 (1): NQ197_10445 [UUW65223.1]
GT28 (3): NQ197_12190 [UUW65551.1]; NQ197_11435 [UUW65411.1]; NQ197_03665 [UUW66680.1]
GT35 (2): NQ197_12995 [UUW65677.1]; NQ197_00450 [UUW66076.1]
GT51 (1): NQ197_10910 [UUW65311.1]
GT119 (3): NQ197_10385 (SpovE) [UUW65212.1]; NQ197_11800 (RodA) [UUW65484.1]; NQ197_01845 [UUW66331.1]
GT122 (1): NQ197_02470 [UUW66452.1]
GTnc (4): NQ197_01510 [UUW66267.1]; NQ197_01520 [UUW66269.1]; NQ197_01505 [UUW66266.1]; NQ197_10440 [UUW65222.1]
PL8 (1): NQ197_02125 [UUW66385.1]
PL12 (1): NQ197_02185 [UUW66395.1]
CE4 (7): NQ197_04210 [UUW66789.1]; NQ197_08845 [UUW64909.1]; NQ197_10430 (PdaA) [UUW65220.1]; NQ197_08475 [UUW64835.1]; NQ197_08620 [UUW64864.1]; NQ197_10655 (PdaB) [UUW65261.1]; NQ197_09145 [UUW64969.1]
CE7 (1): NQ197_09070 [UUW64954.1]
CE9 (1): NQ197_12010 (NagA) [UUW65522.1]
CBM32+CBM32+CBM32+CBM51+CBM51+CBM51 (1): NQ197_05440 [UUW67026.1]
CBM32+CBM32+CBM51+CBM51 (1): NQ197_07465 [UUW64640.1]
CBM32+CBM32+GH20+CBM32 (1): NQ197_07915 [UUW64728.1]
CBM32+CBM40+GH33 (1): NQ197_02755 (NanJ) [UUW66504.1]
CBM32+GH89+CBM32+CBM32+CBM32+CBM32+CBM32 (1): NQ197_04380 [UUW66822.1]
CBM34+GH13 (2): NQ197_04105 [UUW66768.1]; NQ197_00455 [UUW66077.1]
CBM40 (1): NQ197_08625 [UUW64865.1]
CBM40+GH33 (1): NQ197_03720 (NanI) [UUW66691.1]
CBM41+CBM48+GH13+CBM41+GH13 (1): NQ197_05495 (PulA) [UUW67036.1]
CBM48+GH13 (4): NQ197_00440 (GlgB) [UUW66075.1]; NQ197_09030 (PulA) [UUW64946.1]; NQ197_08850 (PulA) [UUW64910.1]; NQ197_09035 (GlgB) [UUW64947.1]
CBM50 (1): NQ197_12235 [UUW65560.1]